Nucleotide excision repair - Phaeobacter bryozoorum
KEGG pathway pbrz03420
Organism: Phaeobacter bryozoorum (Prokaryotes > Bacteria > Alphaproteobacteria > Phaeobacter)
Projected from a reference pathway through KEGG orthologs, so not all of it need apply to this organism.
Only part of this genome's gene assignments is listed here.
Class: Genetic Information Processing > Replication and repair

[Genes]
- polA (ACEQPH_02565): DNA polymerase I [K02335; EC 2.7.7.7]
- uvrB (ACEQPH_06500): excinuclease ABC subunit B [K03702]
